Neisseria lactamica 020-06
==========================

Carbohydrate-active enzymes of this genome, by CAZy family (locus or protein name [GenBank protein]).
Taxonomy ID: 489653
Lineage: cellular organisms; Bacteria; Pseudomonadati; Pseudomonadota; Betaproteobacteria; Neisseriales; Neisseriaceae; Neisseria; Neisseria lactamica
Glycoside Hydrolases (GH) in 10 proteins; GlycosylTransferases (GT) in 17 proteins; Carbohydrate Esterases (CE) in 1 proteins; Carbohydrate-Binding Modules (CBM) in 3 proteins

GH2 (1): NLA_6390 (LacZ) [CBN86875.1]
GH3 (1): NLA_17090 [CBN87914.1]
GH23 (2): NLA_8110 [CBN87045.1]; NLA_18930 [CBN88094.1]
GH23+CBM50+CBM50 (1): NLA_11320 [CBN87354.1]
GH65 (1): NLA_4430 (MapA) [CBN86683.1]
GH102 (1): NLA_0070 (Gna33) [CBN86252.1]
GH103 (1): NLA_11130 (MltB) [CBN87335.1]
GH108 (1): NLA_2930 [CBN86534.1]
GHnc (1): NLA_19970 [CBN88194.1]
GT2 (4): NLA_16090 [CBN87815.1]; NLA_5680 (LgtF) [CBN86806.1]; NLA_5750 [CBN86813.1]; NLA_16490 [CBN87854.1]
GT4 (3): NLA_5670 (RfaK) [CBN86805.1]; NLA_17570 [CBN87961.1]; NLA_3470 (fragment) [CBN86587.1]
GT9 (2): NLA_7500 (RfaF) [CBN86986.1]; NLA_20480 [CBN88244.1]
GT19 (1): NLA_1580 (LpxB) [CBN86400.1]
GT25 (1): NLA_18710 (Lgtb2) [CBN88074.1]
GT28 (1): NLA_4720 (MurG) [CBN86712.1]
GT30 (1): NLA_20660 (KdtA) [CBN88262.1]
GT51 (2): NLA_17430 (PonA) [CBN87948.1]; NLA_4180 (MtgA) [CBN86658.1]
GT52 (1): NLA_13410 (LsT) [CBN87560.1]
GT119 (1): NLA_4710 (FtsW) [CBN86711.1]
CE11 (1): NLA_0010 (LpxC) [CBN86246.1]
CBM50 (2): NLA_0490 [CBN86293.1]; NLA_7900 [CBN87025.1]